Organism: Cajanus cajan

Inferred computationally, by protein orthology, from the curated rice pathway; names of forms and residue numbers follow that pathway's proteins.

Steps, following the curated links (steps without a link are placed after those that make their inputs):

Step 1: 4,4-dimethyl-5alpha-cholesta-8,24-dien-3-beta-ol+NAD(P)H+O2->4alpha-hydroxymethyl-4beta-methyl-5alpha-cholesta-8,24-dien-3beta-ol+NAD(P)++H2O
Reaction: 4,4-dimethyl-5alpha-cholesta-8,24-dien-3-beta-ol + NAD(P)H + O2 -> 4alpha-hydroxymethyl-4beta-methyl-5alpha-cholesta-8,24-dien-3beta-ol + NAD(P)+ + H2O
Compartment: cytosol
Where:
  NAD(P)H = any of NADH, NADPH
  NAD(P)+ = any of NAD+, NADP+
Leads to: step 2

Step 2: 4alpha-hydroxymethyl-4beta-methyl-5alpha-cholesta-8,24-dien-3beta-ol+NAD(P)H+O2->4alpha-formyl-4beta-methyl-5alpha-cholesta-8,24-dien-3beta-ol+NAD(P)++H2O
Reaction: 4alpha-hydroxymethyl-4beta-methyl-5alpha-cholesta-8,24-dien-3beta-ol + O2 + NAD(P)H -> 4alpha-formyl-4beta-methyl-5alpha-cholesta-8,24-dien-3beta-ol + NAD(P)+ + 2 H2O
Compartment: cytosol
Leads to: step 3

Step 3: 4alpha-formyl-4beta-methyl-5alpha-cholesta-8,24-dien-3beta-ol+NAD(P)H+O2->4alpha-carboxy-4beta-methyl-5alpha-cholesta-8,24-dien-3beta-ol+NAD(P)++H2O
Reaction: 4alpha-formyl-4beta-methyl-5alpha-cholesta-8,24-dien-3beta-ol + NAD(P)H + O2 -> 4alpha-carboxy-4beta-methyl-5alpha-cholesta-8,24-dien-3beta-ol + NAD(P)+ + H2O
Compartment: cytosol
Catalysed by: Homologues of fatty acid hydroxylase (LOC_OS11G48020.1), C-4 methylsterol oxidase activity (EC 1.14.18.9)
Where:
  Homologues of fatty acid hydroxylase (LOC_OS11G48020.1) = any of C.cajan_12124, C.cajan_12125

Step 4: 4-alpha-methyl zymosterol+NAD(P)H+O2->4alpha-hydroxymethyl-5alpha-cholesta-8,24-dien-3beta-ol+NAD(P)++H2O
Reaction: 4-alpha-methyl zymosterol + NAD(P)H + O2 -> 4alpha-hydroxymethyl-5alpha-cholesta-8,24-dien-3beta-ol + NAD(P)+ + H2O
Compartment: cytosol
Leads to: step 5

Step 5: 4alpha-hydroxymethyl-5alpha-cholesta-8,24-dien-3beta-ol+NAD(P)H+O2->4alpha-formyl-5alpha-cholesta-8,24-dien-3beta-ol+NAD(P)++H2O
Reaction: 4alpha-hydroxymethyl-5alpha-cholesta-8,24-dien-3beta-ol + NAD(P)H + O2 -> 4alpha-formyl-5alpha-cholesta-8,24-dien-3beta-ol + NAD(P)+ + 2 H2O
Compartment: cytosol
Leads to: step 6

Step 6: 4alpha-formyl-5alpha-cholesta-8,24-dien-3beta-ol+NAD(P)H+O2->4alpha-carboxy-5alpha-cholesta-8,24-dien-3beta-ol+NAD(P)++H2O
Reaction: 4alpha-formyl-5alpha-cholesta-8,24-dien-3beta-ol + NAD(P)H + O2 -> 4alpha-carboxy-5alpha-cholesta-8,24-dien-3beta-ol + NAD(P)+ + H2O
Compartment: cytosol

Step 7: Farnesyl-diphosphate farnesyltransferase
Reaction: FAPP -> PPi + PSQPP
Compartment: cytosol
Catalysed by: C.cajan_32876, obsolete farnesyl-diphosphate farnesyltransferase activity (EC 2.5.1.21)
Where:
  FAPP = 2-trans,6-trans-farnesyl diphosphate(3-)
  PSQPP = presqualene diphosphate
Leads to: step 8

Step 8: presqualene diphosphate+NAD(P)H->squalene+NAD(P)++diphosphate
Reaction: PSQPP + NAD(P)H -> SQNE + NAD(P)+ + PPi
Compartment: cytosol
Catalysed by: C.cajan_32876, obsolete farnesyl-diphosphate farnesyltransferase activity (EC 2.5.1.21)
Where:
  SQNE = squalene

Step 9: zymosterol->5alpha-cholesta-7,24-dien-3beta-ol
Reaction: ZSOL -> 5alpha-cholesta-7,24-dien-3beta-ol
Compartment: cytosol
Catalysed by: C.cajan_36122, cholestenol delta-isomerase activity (EC 5.3.3.5)
Where:
  ZSOL = zymosterol

Members (4): C.cajan_12124, C.cajan_12125, C.cajan_32876, C.cajan_36122

These steps make up the pathway: Cholesterol biosynthesis I
Plant Reactome R-CCA-1119559; GO: obsolete cholesterol biosynthetic process via lathosterol (GO:0033490)

Parent pathway: Fatty acid and lipid metabolism